Organism: Pseudohaemophilus paraphrohaemolyticus. Proteins placed by automatic annotation (unreviewed entries).

Sub-pathway: L-tryptophan from chorismate
Step 1 of 5: anthranilate synthase (EC 4.1.3.27). Genes: trpE (DPV92_05975, A0A369ZMT4)
  chorismate + L-glutamine = anthranilate + pyruvate + L-glutamate + H(+) [RHEA:21732]
Step 2 of 5: anthranilate phosphoribosyltransferase (EC 2.4.2.18). Genes: trpD (DPV92_05965, A0A369ZSM2)
  N-(5-phospho-beta-D-ribosyl)anthranilate + diphosphate = 5-phospho-alpha-D-ribose 1-diphosphate + anthranilate [RHEA:11768]
Step 4 of 5: indole-3-glycerol-phosphate synthase (EC 4.1.1.48); phosphoribosylanthranilate isomerase (EC 5.3.1.24). Genes: trpF (DPV92_01700, A0A369ZUT8)
  1-(2-carboxyphenylamino)-1-deoxy-D-ribulose 5-phosphate + H(+) = (1S,2R)-1-C-(indol-3-yl)glycerol 3-phosphate + CO2 + H2O [RHEA:23476]
  N-(5-phospho-beta-D-ribosyl)anthranilate = 1-(2-carboxyphenylamino)-1-deoxy-D-ribulose 5-phosphate [RHEA:21540]
Step 5 of 5: tryptophan synthase (EC 4.2.1.20). Genes: trpA (DPV92_02825, A0A369ZTS5), trpB (DPV92_02830, A0A369ZVT3)
  (1S,2R)-1-C-(indol-3-yl)glycerol 3-phosphate + L-serine = D-glyceraldehyde 3-phosphate + L-tryptophan + H2O [RHEA:10532]

Pathway: L-tryptophan biosynthesis (amino-acid biosynthesis) in Pseudohaemophilus paraphrohaemolyticus.
